DUMP biosynthesis in Lysobacter soli

Class: Pyrimidine metabolism. Proteins placed by automatic annotation (unreviewed entries).

Sub-pathway: dUMP from dCTP (dUTP route)
Step 1 of 2: dCTP deaminase (EC 3.5.4.13). Genes: dcd (DX912_01660, A0A3D8VKZ4)
  dCTP + H2O + H(+) = dUTP + NH4(+) [RHEA:22680]
Step 2 of 2: dUTP diphosphatase (EC 3.6.1.23). Genes: dut (DX912_16495, A0A3D8V844)
  dUTP + H2O = dUMP + diphosphate + H(+) [RHEA:10248]
